Organism: Flammeovirga agarivorans. Proteins placed by automatic annotation (unreviewed entries).

Member: 3-hydroxyacyl-CoA dehydrogenase (EC 1.1.1.35). Genes: HGP29_18095 (A0A7X8SMX7)
  a (3S)-3-hydroxyacyl-CoA + NAD(+) = a 3-oxoacyl-CoA + NADH + H(+) [RHEA:22432]

Pathway: fatty acid beta-oxidation (lipid metabolism) in Flammeovirga agarivorans.
